Pathway: Glycolysis / Gluconeogenesis - Xanthomonas bundabergensis
KEGG pathway xbn00010
Organism: Xanthomonas bundabergensis (Prokaryotes > Bacteria > other Gammaproteobacteria > Xanthomonas)
Projected from a reference pathway through KEGG orthologs, so not all of it need apply to this organism.
Only part of this genome's gene assignments is listed here.
Class: Metabolism > Carbohydrate metabolism

Glycolysis is the process of converting glucose into pyruvate and generating small amounts of ATP (energy) and NADH (reducing power). It is a central pathway that produces important precursor metabolites: six-carbon compounds of glucose-6P and fructose-6P and three-carbon compounds of glycerone-P, glyceraldehyde-3P, glycerate-3P, phosphoenolpyruvate, and pyruvate. Acetyl-CoA, another important precursor metabolite, is produced by oxidative decarboxylation of pyruvate. When the enzyme genes of this pathway are examined in completely sequenced genomes, the reaction steps of three-carbon compounds from glycerone-P to pyruvate form a conserved core module, which is found in almost all organisms and which sometimes contains operon structures in bacterial genomes. Gluconeogenesis is a synthesis pathway of glucose from noncarbohydrate precursors. It is essentially a reversal of glycolysis with minor variations of alternative paths.

## Glycolysis (Embden-Meyerhof pathway), glucose => pyruvate (module M00001, complete in this genome)
Step 1: alpha-D-Glucose => alpha-D-Glucose 6-phosphate. Reaction R01786 or R02189 or R09085.
Step 2: alpha-D-Glucose 6-phosphate <=> D-Fructose 6-phosphate (R13199, EC 5.3.1.9). Catalysed by glucose-6-phosphate isomerase: pgi (AB3X10_12665).
Step 3: D-Fructose 6-phosphate => D-Fructose 1,6-bisphosphate. Reaction R00756 or R05805.
Step 4: D-Fructose 1,6-bisphosphate <=> Glycerone phosphate + D-Glyceraldehyde 3-phosphate (R01068, EC 4.1.2.13). Catalysed by fructose-bisphosphate aldolase, class I: AB3X10_05375.
Step 5: Glycerone phosphate <=> D-Glyceraldehyde 3-phosphate. D-Glyceraldehyde 3-phosphate <=> Glycerone phosphate (R01015, EC 5.3.1.1). Catalysed by triosephosphate isomerase (TIM): tpiA (AB3X10_14765).
Step 6: D-Glyceraldehyde 3-phosphate <=> 3-Phospho-D-glyceroyl phosphate. D-Glyceraldehyde 3-phosphate + Orthophosphate + NAD+ <=> 3-Phospho-D-glyceroyl phosphate + NADH + H+ (R01061, EC 1.2.1.12). Catalysed by glyceraldehyde 3-phosphate dehydrogenase (phosphorylating): gap (AB3X10_05300).
Step 7: 3-Phospho-D-glyceroyl phosphate <=> 3-Phospho-D-glycerate. Reaction R01512.
Step 8: 3-Phospho-D-glycerate <=> 2-Phospho-D-glycerate. 2-Phospho-D-glycerate <=> 3-Phospho-D-glycerate (R01518, EC 5.4.2.11). Catalysed by 2,3-bisphosphoglycerate-dependent phosphoglycerate mutase: gpmA (AB3X10_07680).
Step 9: 2-Phospho-D-glycerate <=> Phosphoenolpyruvate. 2-Phospho-D-glycerate <=> Phosphoenolpyruvate + H2O (R00658, EC 4.2.1.11). Catalysed by enolase 1/2/3: eno (AB3X10_13285).
Step 10: Phosphoenolpyruvate => Pyruvate. ATP + Pyruvate <=> ADP + Phosphoenolpyruvate (R00200, EC 2.7.1.40). Catalysed by pyruvate kinase: pyk (AB3X10_05370).

## Pyruvate oxidation, pyruvate => acetyl-CoA (module M00307, complete in this genome)
Step 1: Pyruvate + Thiamin diphosphate => 2-(alpha-Hydroxyethyl)thiamine diphosphate. Pyruvate + Thiamin diphosphate <=> 2-(alpha-Hydroxyethyl)thiamine diphosphate + CO2 (R00014, EC 1.2.4.1). Catalysed by pyruvate dehydrogenase E1 component: aceE (AB3X10_20300).
Step 2: 2-(alpha-Hydroxyethyl)thiamine diphosphate + Enzyme N6-(lipoyl)lysine <=> [Dihydrolipoyllysine-residue acetyltransferase] S-acetyldihydrolipoyllysine + Thiamin diphosphate (R03270, EC 1.2.4.1). Catalysed by pyruvate dehydrogenase E1 component: aceE.
Step 3: [Dihydrolipoyllysine-residue acetyltransferase] S-acetyldihydrolipoyllysine <=> Acetyl-CoA + Enzyme N6-(dihydrolipoyl)lysine. Acetyl-CoA + Enzyme N6-(dihydrolipoyl)lysine <=> CoA + [Dihydrolipoyllysine-residue acetyltransferase] S-acetyldihydrolipoyllysine (R02569, EC 2.3.1.12). Catalysed by pyruvate dehydrogenase E2 component (dihydrolipoyllysine-residue acetyltransferase): aceF (AB3X10_19540).
* Alternative to steps 1-3: Pyruvate => Acetyl-CoA. Pyruvate + CoA + NAD+ <=> Acetyl-CoA + CO2 + NADH + H+ (R00209, EC 1.2.1.104). Catalysed by pyruvate dehydrogenase E1 component: aceE; dihydrolipoyl dehydrogenase: lpdA (AB3X10_10015), lpdA (AB3X10_19535); pyruvate dehydrogenase E2 component (dihydrolipoyllysine-residue acetyltransferase): aceF.
Step 4: Enzyme N6-(dihydrolipoyl)lysine <=> Enzyme N6-(lipoyl)lysine. Enzyme N6-(dihydrolipoyl)lysine + NAD+ <=> Enzyme N6-(lipoyl)lysine + NADH + H+ (R07618, EC 1.8.1.4). Catalysed by dihydrolipoyl dehydrogenase: lpdA.

## Further reactions
* alpha-D-Glucose 6-phosphate <=> beta-D-Glucose 6-phosphate (R02739, EC 5.3.1.9). Catalysed by glucose-6-phosphate isomerase: pgi.
* alpha-D-Glucose 6-phosphate <=> beta-D-Fructose 6-phosphate (R02740, EC 5.3.1.9). Catalysed by glucose-6-phosphate isomerase: pgi.
* Acetyl-CoA => Acetate. ATP + Acetate + CoA <=> ADP + Acetyl-CoA + Orthophosphate (R00229, EC 6.2.1.13). Catalysed by acetate---CoA ligase (ADP-forming): AB3X10_02205.
* Acetate => Acetyl-CoA. ATP + Acetate + CoA <=> AMP + Diphosphate + Acetyl-CoA (R00235, EC 6.2.1.1). Catalysed by acetyl-CoA synthetase: acs (AB3X10_22630).
* Acetaldehyde <=> Acetate. Acetaldehyde + NADP+ + H2O <=> Acetate + NADPH + H+ (R00711, EC 1.2.1.-). Catalysed by aldehyde dehydrogenase: adh (AB3X10_00155).
* Ethanol <=> Acetaldehyde. Ethanol + NAD+ <=> Acetaldehyde + NADH + H+ (R00754, EC 1.1.1.1). Catalysed by S-(hydroxymethyl)glutathione dehydrogenase / alcohol dehydrogenase: AB3X10_03810; alcohol dehydrogenase, propanol-preferring: adhP (AB3X10_00160).

## Modules complete in this genome
* Glycolysis, core module involving three-carbon compounds (M00002)
* Glycolysis (Embden-Meyerhof pathway), glucose => pyruvate (M00001)
* Pyruvate oxidation, pyruvate => acetyl-CoA (M00307)
